Beta-alanine biosynthesis in Struthio camelus australis

Class: Amino-acid biosynthesis. Proteins placed by automatic annotation (unreviewed entries).

Member: dihydropyrimidine dehydrogenase (NADP(+)) (EC 1.3.1.2). Genes: N308_07389 (A0A093HZ28)
  5,6-dihydrothymine + NADP(+) = thymine + NADPH + H(+) [RHEA:58284]
  5,6-dihydrouracil + NADP(+) = uracil + NADPH + H(+) [RHEA:18093]
